# Protein biosynthesis > organelle machinery > mitochondrial ribosome biogenesis > large ribosomal subunit proteome > component bL21m

Organism: Chenopodium quinoa
Source: MapMan bin assignment (MapMan store resource 546)

Genes assigned to this bin (1):
- aur62039224-ra

Identifier: 17.6.1.2.19
Parent bin: Protein biosynthesis > organelle machinery > mitochondrial ribosome biogenesis > large ribosomal subunit proteome
